Clusters of the STRING functional association network
Organism: Citrobacter koseri ATCC BAA-895
Each line gives the genes, then the name.

clbR, CKO_RS13260, CKO_RS13265, CKO_RS13270, soxR -> Mixed, incl. AzlC protein, and Branched-chain amino acid transport, AzlD
CKO_RS11020, CKO_RS11025, CKO_RS11030, CKO_RS12055, CKO_RS12075, CKO_02839 -> Mixed, incl. BetI-type transcriptional repressor, C-terminal, and Cellular response to osmotic stress
CKO_RS02610, sotB, CKO_RS07130, CKO_01670, CKO_01671, purR, CKO_RS07710, CKO_RS07715, ybaK, yaaA, nepI, CKO_RS21890, CKO_RS21895 -> Mostly uncharacterized, incl. Multidrug resistance protein, and Uncharacterised MFS-type transporter YbfB
CKO_RS07710, CKO_RS07715, yaaA, nepI, CKO_RS21890, CKO_RS21895 -> Mixed, incl. Purine-containing compound transmembrane transport, and Bacterial transcriptional regulator
dsbB, CKO_RS08740, CKO_RS08745, CKO_RS08750, CKO_RS08755, CKO_02065, cbpA, cbpM, dsbG, dsbA, dsbD, dsbC -> Mixed, incl. Thioredoxin, conserved site, and Redox-active center
CKO_RS08740, CKO_RS08745, CKO_RS08750, CKO_RS08755, CKO_02065, cbpA, cbpM -> Mixed, incl. Thioredoxin domain, and HSP40/DnaJ peptide-binding
CKO_RS01895, CKO_RS01900, CKO_RS22085, CKO_RS01910, CKO_00433, CKO_00440, CKO_RS01940, CKO_RS03680, CKO_RS03685, CKO_RS03690, comR, CKO_02189, CKO_02190, CKO_02191, CKO_RS09270, CKO_RS09275, CKO_RS09280, CKO_RS12405, CKO_RS12410, pdxR, CKO_RS17190, CKO_RS18650, CKO_RS18655, CKO_RS18660 -> Mostly uncharacterized, incl. SnoaL-like domain, and Uracil catabolic process
CKO_RS01895, CKO_RS01900, CKO_RS22085, CKO_RS01910, CKO_00433, CKO_00440, CKO_RS01940, CKO_RS03680, CKO_RS03685, CKO_RS03690, comR, CKO_RS12405, CKO_RS12410, pdxR, CKO_RS17190, CKO_RS18650, CKO_RS18655, CKO_RS18660 -> Mostly uncharacterized, incl. SnoaL-like domain, and HxlR-like helix-turn-helix
CKO_RS01895, CKO_RS01900, CKO_RS22085, CKO_RS01910, CKO_00433, CKO_00440, CKO_RS01940, CKO_RS03680, CKO_RS03685, CKO_RS03690 -> Mixed, incl. SnoaL-like domain, and HxlR-like helix-turn-helix
CKO_RS01895, CKO_RS01900, CKO_RS22085, CKO_RS01910, CKO_00433 -> Mixed, incl. DoxX, and Amidohydrolase 3
comR, CKO_RS12405, CKO_RS12410, pdxR, CKO_RS17190 -> Mixed, incl. SnoaL-like domain, and Antioxidant
CKO_02189, CKO_02190, CKO_02191, CKO_RS09270, CKO_RS09275, CKO_RS09280 -> Mixed, incl. Pirin, and Uracil catabolic process
mioC, asnC, rarD, yigI, rhtC, rhtB, CKO_RS06175, leuE, CKO_02305, CKO_02306, rhtA, CKO_02309, CKO_RS11500, decR, CKO_RS12050, CKO_RS16435, CKO_04279, argP, CKO_RS18270, argO, CKO_04284 -> Mixed, incl. LysE type translocator, and Helix_turn_helix ASNC type
mioC, asnC, rarD, yigI, rhtC, rhtB, CKO_RS06175, leuE, CKO_RS11500, decR, CKO_RS12050, CKO_RS16435, argP, CKO_RS18270, argO, CKO_04284 -> Mixed, incl. LysE type translocator, and Helix_turn_helix ASNC type
rarD, yigI, rhtC, rhtB, CKO_RS06175, leuE, CKO_RS12050, argP, CKO_RS18270, argO, CKO_04284 -> LysE type translocator, and 1,4-dihydroxy-2-naphthoyl-CoA thioesterase activity
rhtC, rhtB, CKO_RS06175, leuE, CKO_RS12050 -> LysE type translocator
mioC, asnC, CKO_RS11500, decR, CKO_RS16435 -> Helix_turn_helix ASNC type, and YjbR
CKO_RS02120, yfcF, CKO_00557, ada, alkB, CKO_RS02475, mgtE, alkA, CKO_RS05325, CKO_RS05330, CKO_01239, CKO_RS05530, uspE, CKO_01406, CKO_01407, CKO_01408, fnr, ogt, CKO_01411, smrA, rimL, CKO_RS06360, CKO_RS06365, CKO_RS06370, CKO_RS06375, ansP, CKO_RS06395, CKO_RS06580, CKO_RS06585, CKO_RS06590, eamA, CKO_01556, ydeE, CKO_01566, CKO_RS06710, gstA, btuE, murJ, CKO_01993, CKO_RS08460, CKO_RS08465, rimJ, CKO_RS09610, CKO_RS10720, CKO_RS15845, CKO_RS16350, CKO_03840, CKO_RS16415, CKO_RS16700, CKO_04378, gss, yghU, CKO_04550, CKO_RS19405, gorA, CKO_RS21290, tag, CKO_RS21300, CKO_RS21505, CKO_05049 -> Mixed, incl. Glutathione metabolic process, and GNAT domain
yfcF, CKO_00557, ada, alkB, CKO_RS02475, mgtE, alkA, CKO_RS05530, uspE, CKO_01406, CKO_01407, CKO_01408, fnr, ogt, CKO_01411, smrA, CKO_RS06360, CKO_RS06365, CKO_RS06370, CKO_RS06375, ansP, CKO_RS06395, eamA, CKO_01556, ydeE, gstA, btuE, CKO_RS09610, CKO_RS10720, CKO_RS16350, CKO_03840, CKO_RS16415, CKO_04378, gss, yghU, gorA, CKO_RS21290, tag, CKO_RS21300, CKO_RS21505, CKO_05049 -> Mixed, incl. Glutathione metabolic process, and Alkylbase DNA N-glycosylase activity
yfcF, CKO_RS05530, CKO_RS06360, CKO_RS06365, CKO_RS06370, CKO_RS06375, ansP, CKO_RS06395, eamA, CKO_01556, ydeE, gstA, btuE, CKO_RS09610, CKO_RS10720, CKO_RS16350, CKO_03840, CKO_RS16415, CKO_04378, gss, yghU, gorA, CKO_RS21505, CKO_05049 -> Mixed, incl. Glutathione metabolic process, and Arachidonic acid metabolism
yfcF, CKO_RS05530, gstA, btuE, CKO_RS09610, CKO_RS16350, gss, yghU, gorA, CKO_RS21505, CKO_05049 -> Glutathione metabolic process
yfcF, gstA, btuE, CKO_RS09610, CKO_RS16350, gorA -> Glutathione S-transferase, C-terminal, and Arachidonic acid metabolism
CKO_RS06360, CKO_RS06365, CKO_RS06370, CKO_RS06375, eamA, CKO_01556, ydeE, CKO_RS10720, CKO_03840, CKO_RS16415 -> Mixed, incl. Acetyltransferase (GNAT) domain, and Universal stress protein A family
CKO_RS06360, CKO_RS06365, CKO_RS06370, CKO_RS06375, CKO_RS10720 -> Mixed, incl. Acetyltransferase (GNAT) domain, and Zinc-binding dehydrogenase
dsbB, dsbG, dsbA, dsbD, dsbC -> Disulphide bond isomerase, DsbC/G, and DsbD gamma
CKO_00557, ada, alkB, CKO_RS02475, mgtE, alkA, uspE, CKO_01406, CKO_01407, CKO_01408, fnr, ogt, CKO_01411, smrA, CKO_RS21290, tag, CKO_RS21300 -> Mixed, incl. Alkylbase DNA N-glycosylase activity, and Methylguanine DNA methyltransferase, ribonuclease-like domain
ada, alkB, CKO_RS02475, mgtE, alkA -> Mixed, incl. Divalent cation transporter, and Alkylbase DNA N-glycosylase activity
uspE, CKO_01406, CKO_01407, CKO_01408, fnr, ogt, CKO_01411 -> Mixed, incl. Response to UV, and Cyclic nucleotide-monophosphate binding domain
CKO_RS02120, CKO_RS05325, CKO_RS05330, CKO_01239, rimL, CKO_RS06580, CKO_RS06585, CKO_RS06590, CKO_01566, CKO_RS06710, murJ, CKO_01993, CKO_RS08460, CKO_RS08465, rimJ, CKO_RS15845, CKO_RS16700, CKO_04550, CKO_RS19405 -> Mixed, incl. GNAT domain, and ASCH domain
CKO_RS05325, CKO_RS05330, CKO_01239, rimL, murJ, CKO_01993, CKO_RS08460, CKO_RS08465, rimJ, CKO_RS15845, CKO_RS16700, CKO_04550, CKO_RS19405 -> Mixed, incl. GNAT domain, and ASCH domain
CKO_01239, rimL, CKO_RS15845, CKO_RS16700, CKO_04550, CKO_RS19405 -> Acetyltransferase (GNAT) family, and ASCH domain
murJ, CKO_01993, CKO_RS08460, CKO_RS08465, rimJ -> Mixed, incl. Peptidyl-serine acetylation, and Polysaccharide biosynthesis C-terminal domain
CKO_RS02120, CKO_RS06580, CKO_RS06585, CKO_RS06590, CKO_01566, CKO_RS06710 -> Mixed, incl. Cytoskeleton, and Beta-lactamase activity
CKO_00014, CKO_RS00075, CKO_00016, emrD, rutR, CKO_04852, yhgN -> Mixed, incl. Multidrug resistance protein, and Positive regulation of secretion
cmoB, cmoA, CKO_RS04740, CKO_RS04745, CKO_RS04750, aspS, nudB, CKO_RS04765, ruvC, ruvA, ruvB -> Mixed, incl. Four-way junction helicase activity, and tRNA wobble uridine modification
CKO_RS00780, CKO_00407, mgrA, CKO_RS01815, mgsA, yajO, dkgB, CKO_RS17970, CKO_04341, CKO_RS18530, yghX, CKO_RS18750, CKO_RS18795, CKO_04405, yqhD, dkgA, CKO_RS18810, ygiD, yhaJ, CKO_RS19225, CKO_RS23485, yhhW, CKO_RS20735 -> Mixed, incl. Aldo/keto reductase family, and Oxidoreductase activity, acting on single donors with incorporation of molecular oxygen
CKO_RS00780, mgsA, yajO, dkgB, CKO_RS17970, yghX, CKO_RS18750, CKO_RS18795, CKO_04405, yqhD, dkgA, CKO_RS18810 -> Mixed, incl. Aldo/keto reductase family, and Toluene degradation
aspS, nudB, CKO_RS04765, ruvC, ruvA, ruvB -> Mixed, incl. Four-way junction helicase activity, and Holliday junction resolvase complex
mgsA, CKO_RS18795, CKO_04405, yqhD, dkgA, CKO_RS18810 -> Mixed, incl. HIT domain, and Aldo/keto reductase, conserved site
ygiD, yhaJ, CKO_RS19225, CKO_RS23485, yhhW, CKO_RS20735 -> Mixed, incl. Quercetin 2,3-dioxygenase, C-terminal cupin domain, and Ferrous iron binding
